CTP biosynthesis via de novo pathway in Laribacter hongkongensis HLHK9

Class: Pyrimidine metabolism. Proteins placed by automatic annotation (unreviewed entries).

Sub-pathway: UDP from UMP (UMPK route)
Step 1 of 1: UMP kinase (EC 2.7.4.22). Genes: pyrH (LHK_02072, C1D9F4)
  UMP + ATP = UDP + ADP [RHEA:24400]
